A KEGG organism pathway
Organism: Kaistella antarctica (Prokaryotes > Bacteria > Bacteroidota > Kaistella)
Projected from a reference pathway through KEGG orthologs, so not all of it need apply to this organism.
Only part of this genome's gene assignments is listed here.

Reaction sequence 1 (genes listed for only part of it):
Step 1: Malonyl-[acyl-carrier protein] => Malonyl-[acp] methyl ester. Reaction R09543.
Step 2: Malonyl-[acp] methyl ester => 3-Ketoglutaryl-[acp] methyl ester. Malonyl-[acp] methyl ester + Malonyl-[acyl-carrier protein] <=> 3-Ketoglutaryl-[acp] methyl ester + CO2 + Acyl-carrier protein (R10115, EC 2.3.1.179, 2.3.1.41). Catalysed by 3-oxoacyl-[acyl-carrier-protein] synthase I: fabB (NCTC13489_01024); 3-oxoacyl-[acyl-carrier-protein] synthase II: fabF (NCTC13489_02491).
Step 3: 3-Ketoglutaryl-[acp] methyl ester => 3-Hydroxyglutaryl-[acp] methyl ester. 3-Ketoglutaryl-[acp] methyl ester + NADPH + H+ <=> 3-Hydroxyglutaryl-[acp] methyl ester + NADP+ (R10116, EC 1.1.1.100). Catalysed by 3-oxoacyl-[acyl-carrier protein] reductase: fabG1 (NCTC13489_00921), fabG_2 (NCTC13489_01889), fabG_3 (NCTC13489_02178).
Step 4: 3-Hydroxyglutaryl-[acp] methyl ester => Enoylglutaryl-[acp] methyl ester. 3-Hydroxyglutaryl-[acp] methyl ester <=> Enoylglutaryl-[acp] methyl ester + H2O (R10117, EC 4.2.1.59). Catalysed by 3-hydroxyacyl-[acyl-carrier-protein] dehydratase: fabZ (NCTC13489_01023).
Step 5: Enoylglutaryl-[acp] methyl ester => Glutaryl-[acp] methyl ester. Enoylglutaryl-[acp] methyl ester + NADPH + H+ <=> Glutaryl-[acp] methyl ester + NADP+ (R10118, EC 1.3.1.10). Catalysed by enoyl-[acyl-carrier protein] reductase I: fabI (NCTC13489_01962).
Step 6: Glutaryl-[acp] methyl ester => 3-Ketopimeloyl-[acp] methyl ester. Glutaryl-[acp] methyl ester + Malonyl-[acyl-carrier protein] <=> 3-Ketopimeloyl-[acp] methyl ester + CO2 + Acyl-carrier protein (R10119, EC 2.3.1.179, 2.3.1.41). Catalysed by 3-oxoacyl-[acyl-carrier-protein] synthase I: fabB; 3-oxoacyl-[acyl-carrier-protein] synthase II: fabF.
Step 7: 3-Ketopimeloyl-[acp] methyl ester => 3-Hydroxypimeloyl-[acp] methyl ester. 3-Ketopimeloyl-[acp] methyl ester + NADPH + H+ <=> 3-Hydroxypimeloyl-[acp] methyl ester + NADP+ (R10120, EC 1.1.1.100). Catalysed by 3-oxoacyl-[acyl-carrier protein] reductase: fabG1, fabG_2, fabG_3.
Step 8: 3-Hydroxypimeloyl-[acp] methyl ester => Enoylpimeloyl-[acp] methyl ester. 3-Hydroxypimeloyl-[acp] methyl ester <=> Enoylpimeloyl-[acp] methyl ester + H2O (R10121, EC 4.2.1.59). Catalysed by 3-hydroxyacyl-[acyl-carrier-protein] dehydratase: fabZ.
Step 9: Enoylpimeloyl-[acp] methyl ester => Pimeloyl-[acyl-carrier protein] methyl ester. Enoylpimeloyl-[acp] methyl ester + NADPH + H+ <=> Pimeloyl-[acyl-carrier protein] methyl ester + NADP+ (R10122, EC 1.3.1.10). Catalysed by enoyl-[acyl-carrier protein] reductase I: fabI.
Step 10: Pimeloyl-[acyl-carrier protein] methyl ester => Pimeloyl-[acyl-carrier protein]. Reaction R09725.

Further reactions:
  Biotin => Biotinyl-5'-AMP. ATP + Biotin <=> Diphosphate + Biotinyl-5'-AMP (R01074, EC 6.3.4.15). Catalysed by BirA family transcriptional regulator, biotin operon repressor / biotin---[acetyl-CoA-carboxylase] ligase: birA (NCTC13489_01993).
  Biotinyl-5'-AMP => Holo-[carboxylase]. Biotinyl-5'-AMP + Apo-[carboxylase] <=> AMP + Holo-[carboxylase] (R05145, EC 6.3.4.15). Catalysed by BirA family transcriptional regulator, biotin operon repressor / biotin---[acetyl-CoA-carboxylase] ligase: birA.

The pathway described above: Biotin metabolism - Kaistella antarctica
KEGG pathway cant00780
Class: Metabolism > Metabolism of cofactors and vitamins

Biotin (vitamin H or vitamin B7) is the essential cofactor of biotin-dependent carboxylases, such as pyruvate carboxylase and acetyl-CoA carboxylase. Mammals cannot synthesize biotin, while in bacteria, fungi, and plants it is synthesized from pimelate thioester through different pathways. In E. coli and many organisms, pimelate thioester is derived from malonyl-ACP. The pathway starts with the methylation to malonyl-ACP methyl ester, followed by the fatty acid chain elongation cycle to form pimeloyl-ACP methyl ester, which is then demethylated to form pimeloyl-ACP. Pimeloyl-ACP is converted to biotin through the final four steps in the biotin bicyclic ring assembly, which are conserved among biotin-producing organisms. In B. subtilis, biotin is derived from pimeloyl-ACP formed by oxidative cleavage of long-chain acyl-ACPs. Some bacteria synthesize biotin from pimeloyl-CoA derived from pimelate. Biotin is covalently attached to biotin-dependent carboxylase by biotin protein ligase, also known as holocarboxylase synthase in mammals, to form an active holocarboxylase. After degradation of the biotinylated carboxylase into biocytin, it is further degraded by biotinidase to release free biotin, which is recycled in holocarboxylase synthesis. Biotin is catabolized by beta-oxidation of the valeric acid side chain or oxidation of sulfur in the heterocyclic ring.
